Organism: Turicimonas muris. Proteins placed by automatic annotation (unreviewed entries).

Sub-pathway: pyridoxine 5'-phosphate from D-erythrose 4-phosphate
Step 3 of 5: phosphoserine transaminase (EC 2.6.1.52). Genes: serC (ADH67_01710, A0A227KRI0)
  4-(phosphooxy)-L-threonine + 2-oxoglutarate = (R)-3-hydroxy-2-oxo-4-phosphooxybutanoate + L-glutamate [RHEA:16573]
  O-phospho-L-serine + 2-oxoglutarate = 3-phosphooxypyruvate + L-glutamate [RHEA:14329]

Pathway: pyridoxine 5'-phosphate biosynthesis (cofactor biosynthesis) in Turicimonas muris.
